EMBL GEMs Henriciella litoralis DSM 22014: Transport, Outer Membrane
Organism: Henriciella litoralis DSM 22014
18 reactions and 4 genes.
The model file names no subsystems; reactions are grouped by the subsystem or pathway that their identifiers have in BiGG, VMH, KEGG or MetaCyc, so a group may be only a fragment of its pathway.

1. 3-methylbutanoic acid transport via diffusion (extracellular to periplasm) (3MBtex)
   3-Methylbutanoic acid [extracellular space] <=> 3-Methylbutanoic acid [periplasm]
   Genes: WP_084422090.1

2. Arsenate transporter (extracellular to periplasm) (ASO4tex)
   Arsenate [extracellular space] <=> Arsenate [periplasm]
   Genes: WP_084422090.1

3. Butanol transport via diffusion (extracellular to periplasm) (BTOHtex)
   Butanol [extracellular space] <=> Butanol [periplasm]
   Genes: WP_084422090.1

4. Catechol transport via diffusion  extracellular to periplasm (CATECHOLtex)
   Catechol [extracellular space] <=> Catechol [periplasm]

5. Conyferyl alcohol transport via diffusion  extracellular to periplasm (CONFRLtex)
   Coniferol [extracellular space] <=> Coniferol [periplasm]

6. Fe-enterobactin transport via ton system (extracellular) (FEENTERtonex)
   Fe-enterobactin [extracellular space] + H+ [periplasm] => H+ [cytosol] + Fe-enterobactin [periplasm]

7. Guanine transport via diffusion (extracellular to periplasm) (GUAtex)
   Guanine [extracellular space] <=> Guanine [periplasm]
   Genes: WP_084422090.1

8. Bicarbonate transport via diffusion (extracellular to periplasm) (HCO3tex)
   Bicarbonate [extracellular space] <=> Bicarbonate [periplasm]

9. 4-hydroxyphenylacetate transport via diffusion (extracellular to periplasm) (HPAtex)
   4-Hydroxyphenylacetate [extracellular space] <=> 4-Hydroxyphenylacetate [periplasm]

10. Isobutyrate transport via diffusion (extracellular to periplasm) (IBTtex)
   Isobutyrate [extracellular space] <=> Isobutyrate [periplasm]
   Genes: WP_084422090.1

11. KDO(2)-lipid IV A transport via vector (periplasm to extracellular) (K2L4Atex)
   KDO(2)-lipid IV(A) [periplasm] => KDO(2)-lipid IV(A) [extracellular space]

12. Oxalate:Formate antiporter (extracellular to periplasm) (OXFOtex)
   Oxalate [extracellular space] <=> Oxalate [periplasm]
   Genes: WP_084422090.1

13. Toluene  outer membrane porin transport (TOLtex)
   Toluene [extracellular space] <=> Toluene [periplasm]
   Genes: WP_084422090.1

14. Vanillin transport via diffusion  extracellular to periplasm (VANLNtex)
   Vanillin [extracellular space] <=> Vanillin [periplasm]

15. Novobiocin transport via diffusion (extracellular to periplasm) (NOVBCNtex)
   Novobiocin [extracellular space] <=> Novobiocin [periplasm]
   Genes: none (spontaneous)

16. Novobiocin transport via TolC system (NOVBCNtpp)
   H+ [periplasm] + Novobiocin [periplasm] => H+ [cytosol] + Novobiocin [extracellular space]
   Genes: WP_084419256.1 and WP_084419667.1 and WP_084419668.1

17. Rifampin transport via diffusion (extracellular to periplasm) (RFAMPtex)
   Rifampin [extracellular space] <=> Rifampin [periplasm]
   Genes: none (spontaneous)

18. Rifampin transport via TolC system (RFAMPtpp)
   H+ [periplasm] + Rifampin [periplasm] => H+ [cytosol] + Rifampin [extracellular space]
   Genes: WP_084419256.1 and WP_084419667.1 and WP_084419668.1

Genes: WP_084422090.1, WP_084419256.1, WP_084419667.1, WP_084419668.1